Nucleocytoplasmic transport - Podospora pseudopauciseta
KEGG pathway ppsp03013
Organism: Podospora pseudopauciseta (Eukaryotes > Fungi > Ascomycetes > Sordariomycetes)
Genes are placed on KEGG's reference pathway by orthology. The organism may not use every step.
Only part of this genome's gene assignments is listed here.
Class: Genetic Information Processing > Translation

[Genes]
TEF-1 (QC763_119720): translation elongation factor EF-1 alpha [K03231]
NMD3 (QC763_300670): 60S ribosomal export protein NMD3 [K07562]
GSP1 (QC763_107290): GTP-binding nuclear protein gsp1/Ran [K07936]
MLP1 (QC763_407260): nucleoprotein TPR [K09291]
hus5 (QC763_209760): ubiquitin-conjugating enzyme E2 I [K10577]
SUB2_1 (QC763_0020590): Suppressor of the cold-sensitive snRNP biogenesis mutant brr1-1 [K12812; EC 5.6.2.7]
QC763_101890: hypothetical protein [K12876]
MNH1 (QC763_600960): Protein mago nashi [K12877]
RLR1 (QC763_123280): THO complex subunit 2 [K12879]
YRA1_1 (QC763_0056740): RNA-binding RNA annealing protein [K12881]
QC763_110450: hypothetical protein [K12881]
cbc1 (QC763_210900): Nuclear cap-binding protein subunit 1 [K12882]
CBC2 (QC763_702520): nuclear cap binding complex subunit [K12883]
FAL1 (QC763_206970): RNA helicase [K13025; EC 5.6.2.7]
QC763_0005250: hypothetical protein [K13171]
SEC13 (QC763_407300): protein transport protein SEC13 [K14004]
MEX67 (QC763_112420): nuclear mRNA export, poly(A)+RNA binding protein [K14284]
QC763_209450: uncharacterized protein [K14285]
LOS1 (QC763_710490): pre-tRNA nuclear export protein [K14288]
kap95 (QC763_119650): importin subunit beta-1 [K14293]
QC763_102180: hypothetical protein [K14294]
ALG7_1 (QC763_303405): nucleoporin SEH1 [K14299]
NUP84 (QC763_112600): nuclear pore complex protein Nup107 [K14301]
NSP1 (QC763_107900): nuclear pore complex protein Nup62 [K14306]
NUP49 (QC763_302350): nucleoporin p58/p45 [K14307]
NUP57 (QC763_122290): nuclear pore complex protein Nup54 [K14308]
NIC96_2 (QC763_306745): nuclear pore complex protein Nup93 [K14309]
QC763_309200: hypothetical protein [K14315]
rna1 (QC763_109020): Ran GTPase-activating protein 1 [K14319]
QC763_705890: uncharacterized protein [K14324]
QC763_610870: hypothetical protein [K14325]
NAM7 (QC763_209730): ATP-dependent RNA helicase [K14326; EC 5.6.2.5, 5.6.2.3]
NMD2 (QC763_304250): mRNA decay protein [K14327]
QC763_604820: hypothetical protein [K14328]
cut15 (QC763_203200): importin subunit alpha-6/7 [K15042]
MTR10 (QC763_122970): Nuclear import receptor [K15436]
CSE1 (QC763_211280): exportin-2 (importin alpha re-exporter) [K18423]
DBP5 (QC763_201600): RNA helicase required for poly(A+) mRNA export [K18655; EC 5.6.2.7]
QC763_206050: uncharacterized protein [K18723]
QC763_506100: uncharacterized protein [K18725]
PSE1 (QC763_506140): importin-5 [K20222]
NMD5 (QC763_120770): importin-7 [K20223]
POM33 (QC763_609720): transmembrane protein 33 [K20724]
QC763_508755: uncharacterized protein [K25129]
